A KEGG organism pathway
Organism: Psychrobacter arcticus (Prokaryotes > Bacteria > other Gammaproteobacteria > Psychrobacter)
Derived from the reference map by orthology, which does not show that the pathway is active here.

## Reactions
  Cyclohexane-1-carboxylate => trans-4-Hydroxycyclohexanecarboxylate. Cyclohexane-1-carboxylate + 2 Reduced ferredoxin + Oxygen + 2 H+ <=> trans-4-Hydroxycyclohexanecarboxylate + 2 Oxidized ferredoxin + H2O (R13327, EC 1.14.15.40). Catalysed by ferredoxin, 2Fe-2S: Psyc_1482.
  3-Oxoadipyl-CoA => Succinyl-CoA + Acetyl-CoA. Succinyl-CoA + Acetyl-CoA <=> CoA + 3-Oxoadipyl-CoA (R00829, EC 2.3.1.16). Catalysed by acetyl-CoA acyltransferase: fadA (Psyc_1933).
  2-Carboxy-2,5-dihydro-5-oxofuran-2-acetate <=> 2-Oxo-2,3-dihydrofuran-5-acetate. 2-Carboxy-2,5-dihydro-5-oxofuran-2-acetate <=> 2-Oxo-2,3-dihydrofuran-5-acetate + CO2 (R03470, EC 4.1.1.44). Catalysed by 4-carboxymuconolactone decarboxylase: Psyc_0750.
  3-Hydroxypimeloyl-CoA => 3-Oxopimeloyl-CoA. 3-Hydroxypimeloyl-CoA + NAD+ <=> 3-Oxopimeloyl-CoA + NADH + H+ (R05305, EC 1.1.1.35). Catalysed by 3-hydroxyacyl-CoA dehydrogenase / enoyl-CoA hydratase / 3-hydroxybutyryl-CoA epimerase: Psyc_1399; 3-hydroxyacyl-CoA dehydrogenase / enoyl-CoA hydratase / 3-hydroxybutyryl-CoA epimerase / enoyl-CoA isomerase: fadB (Psyc_1934).
  3-Oxopimeloyl-CoA => Glutaryl-CoA. 3-Oxopimeloyl-CoA + CoA <=> Glutaryl-CoA + Acetyl-CoA (R05586, EC 2.3.1.16). Catalysed by acetyl-CoA acyltransferase: fadA.
  Glutaryl-CoA => Crotonoyl-CoA. Glutaryl-CoA + Electron-transferring flavoprotein <=> Crotonoyl-CoA + Reduced electron-transferring flavoprotein + CO2 (R02488, EC 1.3.8.6). Catalysed by glutaryl-CoA dehydrogenase: gcdH (Psyc_0805).
  Crotonoyl-CoA => (S)-3-Hydroxybutanoyl-CoA. (S)-3-Hydroxybutanoyl-CoA <=> Crotonoyl-CoA + H2O (R03026, EC 4.2.1.17). Catalysed by enoyl-CoA hydratase: Psyc_1171; 3-hydroxyacyl-CoA dehydrogenase / enoyl-CoA hydratase / 3-hydroxybutyryl-CoA epimerase: Psyc_1399; 3-hydroxyacyl-CoA dehydrogenase / enoyl-CoA hydratase / 3-hydroxybutyryl-CoA epimerase / enoyl-CoA isomerase: fadB.
  (S)-3-Hydroxybutanoyl-CoA => Acetoacetyl-CoA. (S)-3-Hydroxybutanoyl-CoA + NADP+ <=> Acetoacetyl-CoA + NADPH + H+ (R01976, EC 1.1.1.157). Catalysed by 3-hydroxybutyryl-CoA dehydrogenase: paaH (Psyc_1170).
  Acetoacetyl-CoA => Acetyl-CoA. 2 Acetyl-CoA <=> CoA + Acetoacetyl-CoA (R00238, EC 2.3.1.16, 2.3.1.9). Catalysed by acetyl-CoA C-acetyltransferase: Psyc_0252, Psyc_1310, fadA4 (Psyc_1398); acetyl-CoA acyltransferase: fadA.

This pathway is Benzoate degradation - Psychrobacter arcticus.
KEGG pathway par00362
Class: Metabolism > Xenobiotics biodegradation and metabolism
